# Aminoacyl-tRNA biosynthesis - Corynebacterium imitans
KEGG pathway cii00970
Organism: Corynebacterium imitans (Prokaryotes > Bacteria > Actinomycetota > Corynebacterium)
Derived from the reference map by orthology, which does not show that the pathway is active here.
Only part of this genome's gene assignments is listed here.
Class: Genetic Information Processing > Translation

[Reactions]
- L-Tyrosine => L-Tyrosyl-tRNA(Tyr). ATP + L-Tyrosine + tRNA(Tyr) <=> AMP + Diphosphate + L-Tyrosyl-tRNA(Tyr) (R02918, EC 6.1.1.1). Catalysed by tyrosyl-tRNA synthetase: CIMIT_05990.
- L-Alanine => L-Alanyl-tRNA. ATP + L-Alanine + tRNA(Ala) <=> AMP + Diphosphate + L-Alanyl-tRNA (R03038, EC 6.1.1.7). Catalysed by alanyl-tRNA synthetase: CIMIT_06890.
- L-Arginine => L-Arginyl-tRNA(Arg). ATP + L-Arginine + tRNA(Arg) <=> AMP + Diphosphate + L-Arginyl-tRNA(Arg) (R03646, EC 6.1.1.19). Catalysed by arginyl-tRNA synthetase: CIMIT_04890.
- L-Asparaginyl-tRNA(Asn) => L-Aspartyl-tRNA(Asn). L-Asparaginyl-tRNA(Asn) + L-Glutamate + Orthophosphate + ADP <=> L-Aspartyl-tRNA(Asn) + L-Glutamine + ATP + H2O (R04212, EC 6.3.5.6). Catalysed by aspartyl-tRNA(Asn)/glutamyl-tRNA(Gln) amidotransferase subunit A: CIMIT_05205; aspartyl-tRNA(Asn)/glutamyl-tRNA(Gln) amidotransferase subunit B: CIMIT_05225; aspartyl-tRNA(Asn)/glutamyl-tRNA(Gln) amidotransferase subunit C: CIMIT_05200.
- L-Cysteine => L-Cysteinyl-tRNA(Cys). ATP + L-Cysteine + tRNA(Cys) <=> AMP + Diphosphate + L-Cysteinyl-tRNA(Cys) (R03650, EC 6.1.1.16). Catalysed by cysteinyl-tRNA synthetase: CIMIT_10135.
- Glutaminyl-tRNA => L-Glutamyl-tRNA(Gln). Glutaminyl-tRNA + L-Glutamate + Orthophosphate + ADP <=> L-Glutamyl-tRNA(Gln) + L-Glutamine + ATP + H2O (R03905, EC 6.3.5.7). Catalysed by aspartyl-tRNA(Asn)/glutamyl-tRNA(Gln) amidotransferase subunit A: CIMIT_05205; aspartyl-tRNA(Asn)/glutamyl-tRNA(Gln) amidotransferase subunit B: CIMIT_05225; aspartyl-tRNA(Asn)/glutamyl-tRNA(Gln) amidotransferase subunit C: CIMIT_05200.
- Glycine => Glycyl-tRNA(Gly). ATP + Glycine + tRNA(Gly) <=> AMP + Diphosphate + Glycyl-tRNA(Gly) (R03654, EC 6.1.1.14). Catalysed by glycyl-tRNA synthetase: CIMIT_08955.
- L-Histidine => L-Histidyl-tRNA(His). ATP + L-Histidine + tRNA(His) <=> AMP + Diphosphate + L-Histidyl-tRNA(His) (R03655, EC 6.1.1.21). Catalysed by histidyl-tRNA synthetase: CIMIT_06935.
- L-Isoleucine => L-Isoleucyl-tRNA(Ile). ATP + L-Isoleucine + tRNA(Ile) <=> AMP + Diphosphate + L-Isoleucyl-tRNA(Ile) (R03656, EC 6.1.1.5). Catalysed by isoleucyl-tRNA synthetase: ileS (CIMIT_08120).
- L-Leucine => L-Leucyl-tRNA. ATP + L-Leucine + tRNA(Leu) <=> AMP + Diphosphate + L-Leucyl-tRNA (R03657, EC 6.1.1.4). Catalysed by leucyl-tRNA synthetase: CIMIT_11585.
- L-Lysine => L-Lysyl-tRNA. ATP + L-Lysine + tRNA(Lys) <=> AMP + Diphosphate + L-Lysyl-tRNA (R03658, EC 6.1.1.6). Catalysed by lysyl-tRNA synthetase, class II: CIMIT_10230.
- L-Methionine => L-Methionyl-tRNA. ATP + L-Methionine + tRNA(Met) <=> AMP + Diphosphate + L-Methionyl-tRNA (R03659, EC 6.1.1.10). Catalysed by methionyl-tRNA synthetase: CIMIT_03640.
- L-Methionyl-tRNA + 10-Formyltetrahydrofolate <=> Tetrahydrofolate + N-Formylmethionyl-tRNA (R03940, EC 2.1.2.9). Catalysed by methionyl-tRNA formyltransferase: CIMIT_06745.
- L-Phenylalanine => L-Phenylalanyl-tRNA(Phe). ATP + L-Phenylalanine + tRNA(Phe) <=> AMP + Diphosphate + L-Phenylalanyl-tRNA(Phe) (R03660, EC 6.1.1.20). Catalysed by phenylalanyl-tRNA synthetase alpha chain: CIMIT_05920; phenylalanyl-tRNA synthetase beta chain: CIMIT_05925.
- L-Proline => L-Prolyl-tRNA(Pro). ATP + L-Proline + tRNA(Pro) <=> AMP + Diphosphate + L-Prolyl-tRNA(Pro) (R03661, EC 6.1.1.15). Catalysed by prolyl-tRNA synthetase: CIMIT_07605.
- L-Serine => L-Seryl-tRNA(Ser). ATP + L-Serine + tRNA(Ser) <=> AMP + Diphosphate + L-Seryl-tRNA(Ser) (R03662, EC 6.1.1.11). Catalysed by seryl-tRNA synthetase: CIMIT_11165.
- L-Threonine => L-Threonyl-tRNA(Thr). ATP + L-Threonine + tRNA(Thr) <=> AMP + Diphosphate + L-Threonyl-tRNA(Thr) (R03663, EC 6.1.1.3). Catalysed by threonyl-tRNA synthetase: thrS (CIMIT_07045).
- L-Tryptophan => L-Tryptophanyl-tRNA(Trp). ATP + L-Tryptophan + tRNA(Trp) <=> AMP + Diphosphate + L-Tryptophanyl-tRNA(Trp) (R03664, EC 6.1.1.2). Catalysed by tryptophanyl-tRNA synthetase: CIMIT_02470.
- L-Valine => L-Valyl-tRNA(Val). ATP + L-Valine + tRNA(Val) <=> AMP + Diphosphate + L-Valyl-tRNA(Val) (R03665, EC 6.1.1.9). Catalysed by valyl-tRNA synthetase: CIMIT_09320.
- L-Aspartate => L-Aspartyl-tRNA(Asp). tRNA(Asp) + L-Aspartate + ATP <=> L-Aspartyl-tRNA(Asp) + Diphosphate + AMP (R05577, EC 6.1.1.12). Catalysed by aspartyl-tRNA synthetase: CIMIT_06905.
- L-Glutamate => L-Glutamyl-tRNA(Glu). tRNA(Glu) + L-Glutamate + ATP <=> L-Glutamyl-tRNA(Glu) + Diphosphate + AMP (R05578, EC 6.1.1.17). Catalysed by glutamyl-tRNA synthetase: CIMIT_00735, CIMIT_05350.
- L-Serine => L-Seryl-tRNA(Sec). ATP + L-Serine + tRNA(Sec) <=> AMP + Diphosphate + L-Seryl-tRNA(Sec) (R08218, EC 6.1.1.11). Catalysed by seryl-tRNA synthetase: CIMIT_11165.
- L-Seryl-tRNA(Sec) => L-Selenocysteinyl-tRNA(Sec). L-Seryl-tRNA(Sec) + Selenophosphoric acid <=> L-Selenocysteinyl-tRNA(Sec) + Orthophosphate (R08219, EC 2.9.1.1). Catalysed by L-seryl-tRNA(Ser) seleniumtransferase: CIMIT_04405.

[Other genes on the map]
- CIMIT_08725: tRNA-Asn [K14220]
